Galactose metabolism in Zea mays

Class: Carbohydrate metabolism. Proteins placed by automatic annotation (unreviewed entries).

Member: UDP-glucose 4-epimerase (EC 5.1.3.2). Genes: B4FG89, B4FU63, B4FYI0, B6TA76, B6THJ8, B6TIV4, C0HHU3, ZEAMMB73_Zm00001d029151 (C0HI30), Q7XZQ2, LOC100284107 (A0A804LX24)
  UDP-alpha-D-glucose = UDP-alpha-D-galactose [RHEA:22168]
Other members. Genes: LOC100304323 (A0A804LIV3), LOC542127 (A0A804LKA9), LOC100303816 (A0A804MMR8), LOC100193772 (A0A804QBK2), LOC100383292 (A0A804UKC8)
